Vancomycin resistance - Caloramator sp. E03
KEGG pathway cale01502
Organism: Caloramator sp. E03 (Prokaryotes > Bacteria > Clostridia > Caloramator)
Projected from a reference pathway through KEGG orthologs, so not all of it need apply to this organism.
Class: Human Diseases > Drug resistance: antimicrobial

Vancomycin (VCM) is a glycopeptide antibiotic agent that inhibits the synthesis of peptidolgycan in the production of bacterial cell walls. It is active in most Gram-positive bacteria and acts by binding to the D-Ala-D-Ala C-terminus of pentapeptide, thus blocking the addition of subunits to the peptidoglycan backbone. The resistance to VCM was first described among enterococci in the late 1980s in Europe. Subsequently, vancomycin-resistant enteococci (VRE) have been observed in many countries. The genes encoding resistance are carried on plasmids that can tranfer themselves from cell to cell and on tranponsons that can jump from plamids to the chromosome. Up to now, at least six resistance operon types are characterized, namely VanA, VanB, VanC, VanD, VanE and VanG. The VanA and VanB operons are detected on plasmids or in the chromosome, whereas the rest are found in the chromosome. In addition, Streptomyces, which is non-pathogenic, non-glycopeptide-producing actinomycete, also shows high-level resistance to VCM. In Streptomyces, novel genes (vanK and vanJ) are characterized with no counterparts found in the resistance clusters of pathogenic bacteria. The expression of vancomycin resistance pathway is induced by the VanS-VanR two component system, and D-Ala-D-Lac or D-Ala-D-Ser dipsipeptides are formed in place of D-Ala-D-Ala dipeptide. Thus, VCM cannot bind to pentadepsipeptide[D-Lac] or pentadepsipeptide[D-Ser]. The D-Ala-D-Lac variation shows high levels of resistance to VCM, especially in VanA type, wheras the D-Ala-D-Ser variation shows low levels of resistance. The modified pepidoglycan can interact with cross-linking enzymes (PBPs), thus cell wall is successfully formed.

## Genes
- FDN13_12935: peptidase M15 [K08641; EC 3.4.13.22]
- FDN13_13225: D-alanine--D-alanine ligase [K01921; EC 6.3.2.4]
- alr (FDN13_12380): alanine racemase [K01775; EC 5.1.1.1]
- FDN13_13220: UDP-N-acetylmuramoyl-tripeptide--D-alanyl-D-alanine ligase [K01929; EC 6.3.2.10]
- FDN13_02105: phospho-N-acetylmuramoyl-pentapeptide-transferase [K01000; EC 2.7.8.13]
- murG (FDN13_02095): undecaprenyldiphospho-muramoylpentapeptide beta-N-acetylglucosaminyltransferase [K02563; EC 2.4.1.227]
